MapMan bin: Cytoskeleton organisation > nuclear dynamics > nuclear movement > SUN-WIP cytoskeleton-nucleoskeleton-linker complex
Species: Durio zibethinus
Database: MapMan bin assignment (PLAZA 5.0)
Identifier: 20.4.2.1
Parent bin: Cytoskeleton organisation > nuclear dynamics > nuclear movement
Child terms with annotated genes: Cytoskeleton organisation > nuclear dynamics > nuclear movement > SUN-WIP cytoskeleton-nucleoskeleton-linker complex > inner nuclear envelope component Cter-SUN (3); Cytoskeleton organisation > nuclear dynamics > nuclear movement > SUN-WIP cytoskeleton-nucleoskeleton-linker complex > outer nuclear envelope component WIP (3)

Cytoskeleton organisation > nuclear dynamics > nuclear movement > SUN-WIP cytoskeleton-nucleoskeleton-linker complex > inner nuclear envelope component Cter-SUN (3):
- Duzib106G0442
- Duzib128G0026
- Duzib128G0945

Cytoskeleton organisation > nuclear dynamics > nuclear movement > SUN-WIP cytoskeleton-nucleoskeleton-linker complex > outer nuclear envelope component WIP (3):
Duzib170G0955, Duzib213G0264, Duzib268G0697
